Organism: Dyadobacter psychrotolerans. Proteins placed by automatic annotation (unreviewed entries).

Sub-pathway: L-glutamate 5-semialdehyde from L-glutamate
Step 2 of 2: glutamate-5-semialdehyde dehydrogenase (EC 1.2.1.41). Genes: proA (E0F88_23015, A0A4R5DIY5)
  L-glutamate 5-semialdehyde + phosphate + NADP(+) = L-glutamyl 5-phosphate + NADPH + H(+) [RHEA:19541]

Sub-pathway: L-proline from L-glutamate 5-semialdehyde
Step 1 of 1: pyrroline-5-carboxylate reductase (EC 1.5.1.2). Genes: proC (E0F88_22160, A0A4R5DKB1)
  L-proline + NAD(+) = (S)-1-pyrroline-5-carboxylate + NADH + 2 H(+) [RHEA:14105]
  L-proline + NADP(+) = (S)-1-pyrroline-5-carboxylate + NADPH + 2 H(+) [RHEA:14109]

Not placed at a step:
Other members. Genes: rocD (E0F88_24170, A0A4R5DD63)

Pathway: L-proline biosynthesis (amino-acid biosynthesis) in Dyadobacter psychrotolerans.
